Acetoin degradation in Allostreptomyces psammosilenae

Class: Ketone degradation. Proteins placed by automatic annotation (unreviewed entries).

Other members. Genes: FHU37_002694 (A0A853A4X8)
